Pathway: Biotin metabolism - Pseudoxanthomonas sp. SE1
KEGG pathway psse00780
Organism: Pseudoxanthomonas sp. SE1 (Prokaryotes > Bacteria > other Gammaproteobacteria > Pseudoxanthomonas)
Derived from the reference map by orthology, which does not show that the pathway is active here.
Only part of this genome's gene assignments is listed here.
Class: Metabolism > Metabolism of cofactors and vitamins

[Biotin biosynthesis, pimeloyl-ACP/CoA => biotin (module M00123, complete in this genome)]
1. Pimeloyl-[acyl-carrier protein] => 8-Amino-7-oxononanoate. Pimeloyl-[acyl-carrier protein] + L-Alanine <=> 8-Amino-7-oxononanoate + Acyl-carrier protein + CO2 (R10124, EC 2.3.1.47). Catalysed by 8-amino-7-oxononanoate synthase: bioF (OY559_19340).
2. New starting compound: Pimeloyl-CoA => 8-Amino-7-oxononanoate. Pimeloyl-CoA + L-Alanine <=> 8-Amino-7-oxononanoate + CoA + CO2 (R03210, EC 2.3.1.47). Catalysed by 8-amino-7-oxononanoate synthase: bioF.
3. 8-Amino-7-oxononanoate => 7,8-Diaminononanoate. S-Adenosyl-L-methionine + 8-Amino-7-oxononanoate <=> S-Adenosyl-4-methylthio-2-oxobutanoate + 7,8-Diaminononanoate (R03231, EC 2.6.1.62). Catalysed by adenosylmethionine---8-amino-7-oxononanoate aminotransferase: bioA (OY559_15405).
4. 7,8-Diaminononanoate => Dethiobiotin. ATP + 7,8-Diaminononanoate + CO2 <=> ADP + Orthophosphate + Dethiobiotin (R03182, EC 6.3.3.3). Catalysed by dethiobiotin synthetase: bioD (OY559_18010).
5. Dethiobiotin => Biotin. Dethiobiotin + Sulfur donor + 2 S-Adenosyl-L-methionine + 2 e- + 2 H+ <=> Biotin + 2 L-Methionine + 2 5'-Deoxyadenosine (R01078, EC 2.8.1.6). Catalysed by biotin synthase: bioB (OY559_19345).

[Pimeloyl-ACP biosynthesis, BioC-BioH pathway, malonyl-ACP => pimeloyl-ACP (module M00572, partly present)]
1. Malonyl-[acyl-carrier protein] => Malonyl-[acp] methyl ester. S-Adenosyl-L-methionine + Malonyl-[acyl-carrier protein] <=> S-Adenosyl-L-homocysteine + Malonyl-[acp] methyl ester (R09543, EC 2.1.1.197). Catalysed by malonyl-CoA O-methyltransferase: bioC (OY559_19330).
2. Malonyl-[acp] methyl ester => 3-Ketoglutaryl-[acp] methyl ester. Malonyl-[acp] methyl ester + Malonyl-[acyl-carrier protein] <=> 3-Ketoglutaryl-[acp] methyl ester + CO2 + Acyl-carrier protein (R10115, EC 2.3.1.179, 2.3.1.41). Catalysed by 3-oxoacyl-[acyl-carrier-protein] synthase I: OY559_10605, fabB (OY559_18040); 3-oxoacyl-[acyl-carrier-protein] synthase II: fabF (OY559_07310), OY559_10590.
3. 3-Ketoglutaryl-[acp] methyl ester => 3-Hydroxyglutaryl-[acp] methyl ester. 3-Ketoglutaryl-[acp] methyl ester + NADPH + H+ <=> 3-Hydroxyglutaryl-[acp] methyl ester + NADP+ (R10116, EC 1.1.1.100). Catalysed by 3-oxoacyl-[acyl-carrier protein] reductase: OY559_02965, fabG (OY559_07300), OY559_09150, fabG (OY559_10595).
4. 3-Hydroxyglutaryl-[acp] methyl ester => Enoylglutaryl-[acp] methyl ester. 3-Hydroxyglutaryl-[acp] methyl ester <=> Enoylglutaryl-[acp] methyl ester + H2O (R10117, EC 4.2.1.59). Catalysed by 3-hydroxyacyl-[acyl-carrier-protein] dehydratase: fabZ (OY559_05570).
5. Enoylglutaryl-[acp] methyl ester => Glutaryl-[acp] methyl ester. Reaction R10118.
6. Glutaryl-[acp] methyl ester => 3-Ketopimeloyl-[acp] methyl ester. Glutaryl-[acp] methyl ester + Malonyl-[acyl-carrier protein] <=> 3-Ketopimeloyl-[acp] methyl ester + CO2 + Acyl-carrier protein (R10119, EC 2.3.1.179, 2.3.1.41). Catalysed by 3-oxoacyl-[acyl-carrier-protein] synthase I: OY559_10605, fabB; 3-oxoacyl-[acyl-carrier-protein] synthase II: fabF, OY559_10590.
7. 3-Ketopimeloyl-[acp] methyl ester => 3-Hydroxypimeloyl-[acp] methyl ester. 3-Ketopimeloyl-[acp] methyl ester + NADPH + H+ <=> 3-Hydroxypimeloyl-[acp] methyl ester + NADP+ (R10120, EC 1.1.1.100). Catalysed by 3-oxoacyl-[acyl-carrier protein] reductase: OY559_02965, fabG, OY559_09150.
8. 3-Hydroxypimeloyl-[acp] methyl ester => Enoylpimeloyl-[acp] methyl ester. 3-Hydroxypimeloyl-[acp] methyl ester <=> Enoylpimeloyl-[acp] methyl ester + H2O (R10121, EC 4.2.1.59). Catalysed by 3-hydroxyacyl-[acyl-carrier-protein] dehydratase: fabZ.
9. Enoylpimeloyl-[acp] methyl ester => Pimeloyl-[acyl-carrier protein] methyl ester. Reaction R10122.
10. Pimeloyl-[acyl-carrier protein] methyl ester => Pimeloyl-[acyl-carrier protein]. Pimeloyl-[acyl-carrier protein] methyl ester + H2O <=> Pimeloyl-[acyl-carrier protein] + Methanol (R09725, EC 3.1.1.85). Catalysed by pimeloyl-[acyl-carrier protein] methyl ester esterase: bioH (OY559_19335).

[Further reactions]
* 8-Amino-7-(carboxyamino)nonanoate => Dethiobiotin. 8-Amino-7-(carboxyamino)nonanoate + ATP <=> Dethiobiotin + ADP + Orthophosphate (R12934, EC 6.3.3.3). Catalysed by dethiobiotin synthetase: bioD.
* Biotin => Biotinyl-5'-AMP. ATP + Biotin <=> Diphosphate + Biotinyl-5'-AMP (R01074, EC 6.3.4.15). Catalysed by BirA family transcriptional regulator, biotin operon repressor / biotin---[acetyl-CoA-carboxylase] ligase: birA (OY559_03055).
* Biotinyl-5'-AMP => Holo-[carboxylase]. Biotinyl-5'-AMP + Apo-[carboxylase] <=> AMP + Holo-[carboxylase] (R05145, EC 6.3.4.15). Catalysed by BirA family transcriptional regulator, biotin operon repressor / biotin---[acetyl-CoA-carboxylase] ligase: birA.

[Modules complete in this genome]
* Biotin biosynthesis, pimeloyl-ACP/CoA => biotin (M00123)
